Protoporphyrin-IX biosynthesis in Candidatus Endolissoclinum faulkneri L5

Class: Porphyrin-containing compound metabolism. Proteins placed by automatic annotation (unreviewed entries).

Sub-pathway: coproporphyrinogen-III from 5-aminolevulinate
Step 2 of 4: hydroxymethylbilane synthase (EC 2.5.1.61). Genes: hemC (P856_538, V9TVN3)
  4 porphobilinogen + H2O = hydroxymethylbilane + 4 NH4(+) [RHEA:13185]
Step 4 of 4: uroporphyrinogen decarboxylase (EC 4.1.1.37). Genes: hemE (P856_824, V9TV28)
  uroporphyrinogen III + 4 H(+) = coproporphyrinogen III + 4 CO2 [RHEA:19865]

Sub-pathway: protoporphyrinogen-IX from coproporphyrinogen-III (O2 route)
Step 1 of 1: coproporphyrinogen oxidase (EC 1.3.3.3). Genes: hemF (P856_618, V9TSF1)
  coproporphyrinogen III + O2 + 2 H(+) = protoporphyrinogen IX + 2 CO2 + 2 H2O [RHEA:18257]

Sub-pathway: protoporphyrin-IX from protoporphyrinogen-IX
Step 1 of 1. Genes: P856_823 (V9TTT7)
  protoporphyrinogen IX + 3 A = protoporphyrin IX + 3 AH2 [RHEA:62000]
